A KEGG organism pathway
Organism: Pelobacter propionicus (Prokaryotes > Bacteria > Thermodesulfobacteriota > Pelobacter)
Derived from the reference map by orthology, which does not show that the pathway is active here.

[Reaction sequence 1]
Step 1: L-Aspartate => Iminoaspartate. L-Aspartate + Oxygen <=> Iminoaspartate + Hydrogen peroxide (R00481, EC 1.4.3.16). Catalysed by L-aspartate oxidase: Ppro_1736.
Step 2: Iminoaspartate => Quinolinate. Quinolinate + 2 H2O + Orthophosphate <=> Iminoaspartate + Glycerone phosphate (R04292, EC 2.5.1.72). Catalysed by quinolinate synthase: Ppro_3573.
Step 3: Quinolinate => Nicotinate D-ribonucleotide. Nicotinate D-ribonucleotide + Diphosphate + CO2 <=> Quinolinate + 5-Phospho-alpha-D-ribose 1-diphosphate (R03348, EC 2.4.2.19). Catalysed by nicotinate-nucleotide pyrophosphorylase (carboxylating): Ppro_0653.
Step 4: Nicotinate D-ribonucleotide <=> Deamino-NAD+. ATP + Nicotinate D-ribonucleotide <=> Diphosphate + Deamino-NAD+ (R03005, EC 2.7.7.18). Catalysed by nicotinate-nucleotide adenylyltransferase: Ppro_3614.
Step 5: Deamino-NAD+ => NAD+. ATP + Deamino-NAD+ + Ammonia <=> AMP + Diphosphate + NAD+ (R00189, EC 6.3.1.5). Catalysed by NAD+ synthase: Ppro_2868. Alternatively: ATP + Deamino-NAD+ + L-Glutamine + H2O <=> AMP + Diphosphate + NAD+ + L-Glutamate (R00257, EC 6.3.5.1). Catalysed by NAD+ synthase (glutamine-hydrolysing): Ppro_2164.

[Further reactions]
* Succinate semialdehyde => Succinate. Succinate semialdehyde + NAD+ + H2O <=> Succinate + NADH + H+ (R00713, EC 1.2.1.16). Catalysed by succinate-semialdehyde dehydrogenase / glutarate-semialdehyde dehydrogenase: Ppro_2886.
* Succinate semialdehyde => Succinate. Succinate semialdehyde + NADP+ + H2O <=> Succinate + NADPH + H+ (R00714, EC 1.2.1.16, 1.2.1.79). Catalysed by succinate-semialdehyde dehydrogenase / glutarate-semialdehyde dehydrogenase: Ppro_2886.
* Nicotinate D-ribonucleotide => Nicotinate D-ribonucleoside. Nicotinate D-ribonucleotide + H2O <=> Nicotinate D-ribonucleoside + Orthophosphate (R03346, EC 3.1.3.5). Catalysed by 5'/3'-nucleotidase: Ppro_2737; 5'-nucleotidase / UDP-sugar diphosphatase: Ppro_2800.
* Deamino-NAD+ => Nicotinate D-ribonucleotide. Deamino-NAD+ + H2O <=> AMP + Nicotinate D-ribonucleotide (R03004, EC 3.6.1.22, 3.6.1.9). Catalysed by NAD+ diphosphatase: Ppro_2427; nucleoside triphosphate diphosphatase: Ppro_2489.
* NAD+ => Nicotinamide D-ribonucleotide. NAD+ + H2O <=> AMP + Nicotinamide D-ribonucleotide (R00103, EC 3.6.1.22, 3.6.1.9). Catalysed by NAD+ diphosphatase: Ppro_2427; nucleoside triphosphate diphosphatase: Ppro_2489.
* Nicotinamide D-ribonucleotide <=> NAD+. ATP + Nicotinamide D-ribonucleotide <=> Diphosphate + NAD+ (R00137, EC 2.7.7.18). Catalysed by nicotinate-nucleotide adenylyltransferase: Ppro_3614.
* NAD+ => NADP+. ATP + NAD+ <=> ADP + NADP+ (R00104, EC 2.7.1.23). Catalysed by NAD+ kinase: Ppro_1579.
* NAD+ => Nicotinamide. NAD+ + Histone N6-acetyl-L-lysine + H2O <=> Nicotinamide + Histone-L-lysine + O-Acetyl-ADP-ribose + H+ (R10633, EC 2.3.1.286). Catalysed by NAD-dependent protein deacetylase/lipoamidase: Ppro_0957.
* NAD+ => Nicotinamide. NAD+ + Protein N6-acetyl-L-lysine + H2O <=> Nicotinamide + Protein lysine + O-Acetyl-ADP-ribose + H+ (R10634, EC 2.3.1.286). Catalysed by NAD-dependent protein deacetylase/lipoamidase: Ppro_0957.
* Nicotinamide D-ribonucleotide => Nicotinamide-beta-riboside. Nicotinamide D-ribonucleotide + H2O <=> Nicotinamide-beta-riboside + Orthophosphate (R02323, EC 3.1.3.5). Catalysed by 5'/3'-nucleotidase: Ppro_2737; 5'-nucleotidase / UDP-sugar diphosphatase: Ppro_2800.

The pathway described above: Nicotinate and nicotinamide metabolism - Pelobacter propionicus
KEGG pathway ppd00760
Class: Metabolism > Metabolism of cofactors and vitamins

[Modules complete in this genome]
* NAD biosynthesis, aspartate => quinolinate => NAD (M00115)
